Pathway: Mismatch repair - Collimonas arenae
KEGG pathway care03430
Organism: Collimonas arenae (Prokaryotes > Bacteria > Betaproteobacteria > Collimonas)
Projected from a reference pathway through KEGG orthologs, so not all of it need apply to this organism.
Class: Genetic Information Processing > Replication and repair

## Genes
- mutS (LT85_3045): DNA mismatch repair protein MutS [K03555]
- mutL (LT85_4085): DNA mismatch repair protein MutL [K03572]
- LT85_0793: ATP-dependent DNA helicase UvrD/PcrA [K03657; EC 5.6.2.4]
- LT85_3668: Exodeoxyribonuclease I [K01141; EC 3.1.11.1]
- LT85_3590: Exodeoxyribonuclease VII large subunit [K03601; EC 3.1.11.6]
- LT85_0809: Exodeoxyribonuclease VII small subunit [K03602; EC 3.1.11.6]
- LT85_1446: Single-stranded-DNA-specific exonuclease RecJ [K07462; EC 3.1.-.-]
- LT85_p003: Single-stranded DNA-binding protein [K03111]
- LT85_0472: Single-stranded DNA-binding protein [K03111]
- LT85_1183: DNA polymerase III alpha subunit [K02337; EC 2.7.7.7]
- LT85_0002: DNA polymerase III beta subunit [K02338; EC 2.7.7.7]
- LT85_1820: DNA polymerase III subunits gamma and tau [K02343; EC 2.7.7.7]
- LT85_4411: DNA polymerase III delta subunit [K02340; EC 2.7.7.7]
- LT85_2833: DNA polymerase III delta prime subunit [K02341; EC 2.7.7.7]
- LT85_3299: DNA polymerase III epsilon subunit [K02342; EC 2.7.7.7]
- LT85_1079: DNA polymerase III chi subunit [K02339; EC 2.7.7.7]
- LT85_3469: DNA ligase [K01972; EC 6.5.1.2]
